Trehalose biosynthesis in Lysobacter defluvii IMMIB APB-9 = DSM 18482

Class: Glycan biosynthesis. Proteins placed by automatic annotation (unreviewed entries).

Member: alpha,alpha-trehalose-phosphate synthase (UDP-forming) (EC 2.4.1.15). Genes: N791_13525 (A0A0A0M6Q5)
  D-glucose 6-phosphate + UDP-alpha-D-glucose = alpha,alpha-trehalose 6-phosphate + UDP + H(+) [RHEA:18889]
